Aminoacyl-tRNA synthetases in Gemmatimonadaceae bacterium strain 138

Genome GCA_030623315.1 (Other_Bacteria); 20 of 26 orthologous groups present.

- AlaS, Alanyl-tRNA synthetase (COG0013; EC 6.1.1.7): Strain138_001764 (WKW12471.1, 901 aa)
  tRNA(Ala) + L-alanine + ATP = L-alanyl-tRNA(Ala) + AMP + diphosphate
- AsnS, Aspartyl/asparaginyl-tRNA synthetase (COG0017; EC 6.1.1.22): Strain138_001288 (WKW12016.1, 435 aa)
  tRNA(Asn) + L-asparagine + ATP = L-asparaginyl-tRNA(Asn) + AMP + diphosphate + H(+)
- ArgS, Arginyl-tRNA synthetase (COG0018; EC 6.1.1.19): Strain138_001311 (WKW12039.1, 547 aa)
  tRNA(Arg) + L-arginine + ATP = L-arginyl-tRNA(Arg) + AMP + diphosphate
- AspS, Aspartyl-tRNA synthetase (COG0173; EC 6.1.1.12): Strain138_001590 (WKW12306.1, 594 aa)
  tRNA(Asp) + L-aspartate + ATP = L-aspartyl-tRNA(Asp) + AMP + diphosphate
- CysS, Cysteinyl-tRNA synthetase (COG0215; EC 6.1.1.16): Strain138_000658 (WKW11412.1, 470 aa)
  tRNA(Cys) + L-cysteine + ATP = L-cysteinyl-tRNA(Cys) + AMP + diphosphate
- GatA, Asp-tRNAAsn/Glu-tRNAGln amidotransferase A subunit or related amidase (COG0154; EC 6.3.5.7): Strain138_000104 (WKW10872.1, 563 aa)
  L-glutamyl-tRNA(Gln) + L-glutamine + ATP + H2O = L-glutaminyl-tRNA(Gln) + L-glutamate + ADP + phosphate + H(+)
- GRS1, Glycyl-tRNA synthetase (COG0423; EC 6.1.1.14): Strain138_000755 (WKW11501.1, 457 aa)
  tRNA(Gly) + glycine + ATP = glycyl-tRNA(Gly) + AMP + diphosphate
- HisS, Histidyl-tRNA synthetase (COG0124; EC 6.1.1.21): Strain138_001634 (WKW12349.1, 454 aa)
  tRNA(His) + L-histidine + ATP = L-histidyl-tRNA(His) + AMP + diphosphate + H(+)
- IleS, Isoleucyl-tRNA synthetase (COG0060; EC 6.1.1.5): Strain138_001243 (WKW11972.1, 1109 aa)
  tRNA(Ile) + L-isoleucine + ATP = L-isoleucyl-tRNA(Ile) + AMP + diphosphate
- LeuS, Leucyl-tRNA synthetase (COG0495; EC 6.1.1.4): Strain138_000282 (WKW11048.1, 827 aa)
  tRNA(Leu) + L-leucine + ATP = L-leucyl-tRNA(Leu) + AMP + diphosphate
- LysU, Lysyl-tRNA synthetase (class II) (COG1190; EC 6.1.1.6): Strain138_001414 (WKW12134.1, 505 aa)
  tRNA(Lys) + L-lysine + ATP = L-lysyl-tRNA(Lys) + AMP + diphosphate
- MetG, Methionyl-tRNA synthetase (COG0143; EC 6.1.1.10): Strain138_000511 (WKW11270.1, 512 aa)
  tRNA(Met) + L-methionine + ATP = L-methionyl-tRNA(Met) + AMP + diphosphate
- PheS, Phenylalanyl-tRNA synthetase alpha subunit (COG0016; EC 6.1.1.20): Strain138_001699 (WKW12411.1, 344 aa)
  tRNA(Phe) + L-phenylalanine + ATP = L-phenylalanyl-tRNA(Phe) + AMP + diphosphate + H(+)
- PheT, Phenylalanyl-tRNA synthetase beta subunit (COG0072; EC 6.1.1.20): Strain138_001698 (WKW12410.1, 818 aa)
  tRNA(Phe) + L-phenylalanine + ATP = L-phenylalanyl-tRNA(Phe) + AMP + diphosphate + H(+)
- ProS, Prolyl-tRNA synthetase (COG0442; EC 6.1.1.15): Strain138_001633 (WKW12348.1, 490 aa)
  tRNA(Pro) + L-proline + ATP = L-prolyl-tRNA(Pro) + AMP + diphosphate
- SerS, Seryl-tRNA synthetase (COG0172; EC 6.1.1.11): Strain138_001376 (WKW12102.1, 424 aa)
  (1) tRNA(Ser) + L-serine + ATP = L-seryl-tRNA(Ser) + AMP + diphosphate + H(+). (2) tRNA(Sec) + L-serine + ATP = L-seryl-tRNA(Sec) + AMP + diphosphate + H(+)
- TrpS, Tryptophanyl-tRNA synthetase (COG0180; EC 6.1.1.2): Strain138_000741 (WKW11488.1, 330 aa)
  tRNA(Trp) + L-tryptophan + ATP = L-tryptophyl-tRNA(Trp) + AMP + diphosphate + H(+)
- TyrS, Tyrosyl-tRNA synthetase (COG0162; EC 6.1.1.1): Strain138_000438 (WKW11203.1, 427 aa)
  tRNA(Tyr) + L-tyrosine + ATP = L-tyrosyl-tRNA(Tyr) + AMP + diphosphate + H(+)
- ThrS, Threonyl-tRNA synthetase (COG0441; EC 6.1.1.3): Strain138_001087 (WKW11821.1, 659 aa)
  tRNA(Thr) + L-threonine + ATP = L-threonyl-tRNA(Thr) + AMP + diphosphate + H(+)
- ValS, Valyl-tRNA synthetase (COG0525; EC 6.1.1.9): Strain138_001084 (WKW11818.1, 921 aa)
  tRNA(Val) + L-valine + ATP = L-valyl-tRNA(Val) + AMP + diphosphate
Not found in this genome: GatB (COG0064), GatC (COG0721), GlyS (COG0751), GlyQ (COG0752), LysS (COG1384), SepRS (COG2024)
